7-cyano-7-deazaguanine biosynthesis in Glacieibacterium arshaanense

Class: Purine metabolism. Proteins placed by automatic annotation (unreviewed entries).

Member: 7-carboxy-7-deazaguanine synthase (EC 4.3.99.3). Genes: queE (EUV02_01985, A0A4Y9EQD0)
  6-carboxy-5,6,7,8-tetrahydropterin + H(+) = 7-carboxy-7-carbaguanine + NH4(+) [RHEA:27974]
Member: 7-cyano-7-deazaguanine synthase (EC 6.3.4.20). Genes: queC (EUV02_01990, A0A4Y9ESE2)
  7-carboxy-7-carbaguanine + NH4(+) + 2 ATP = 7-cyano-7-carbaguanine + 2 AMP + 2 diphosphate + 2 H(+) [RHEA:27982]
